MapMan bin: External stimuli response > symbiont > symbiosis signalling pathway > transcription factor (NIN)
Species: Cardamine hirsuta
Database: MapMan bin assignment (PLAZA 5.0)
Identifier: 26.10.1.8
Parent bin: External stimuli response > symbiont > symbiosis signalling pathway

Genes assigned to this bin (9):
CARHR069900, CARHR243590, CARHR293470, CARHR046420, CARHR169970, CARHR294080, CARHR021100, CARHR138590, CARHR231430
